Photosystem I in Nitrospirillum amazonense CBAmc

Genome GCF_000730165.1 (Alphaproteobacteria); 2 of 17 orthologous groups present.

- PsaC, Photosystem I reaction center iron-sulfur center subunit VII, PsaC (COG5703): Y958_RS18340 (WP_088873402.1, 114 aa)
- Ycf37, Photosystem I assembly protein Ycf37, contains TPR repeats (COG5714): Y958_RS10395 (WP_244909259.1, 504 aa)
Not found in this genome: PsaA (COG5701), PsaB (COG5702), PsaD (COG5704), PsaE (COG5705), PsaF (COG5706), PsaI (COG5707), PsaJ (COG5708), PsaK (COG5709), PsaL (COG5710), PsaM (COG5711), Ycf4 (COG5712), Ycf3 (COG5713), Ycf33 (COG5715), LHCA5 (COG5743), PsaX (COG5745)
